A KEGG organism pathway
Organism: Daphnia pulex (common water flea) (Eukaryotes > Animals > other Arthropods > Crustaceans)
Projected from a reference pathway through KEGG orthologs, so not all of it need apply to this organism.

[Reaction sequence 1]
Step 1: Pyruvate + Thiamin diphosphate => 2-(alpha-Hydroxyethyl)thiamine diphosphate. Pyruvate + Thiamin diphosphate <=> 2-(alpha-Hydroxyethyl)thiamine diphosphate + CO2 (R00014, EC 1.2.4.1). Catalysed by pyruvate dehydrogenase E1 component subunit alpha: DAPPUDRAFT_304437; pyruvate dehydrogenase E1 component subunit beta: DAPPUDRAFT_327265.
Step 2: 2-(alpha-Hydroxyethyl)thiamine diphosphate + Enzyme N6-(lipoyl)lysine <=> [Dihydrolipoyllysine-residue acetyltransferase] S-acetyldihydrolipoyllysine + Thiamin diphosphate (R03270, EC 1.2.4.1). Catalysed by pyruvate dehydrogenase E1 component subunit alpha: DAPPUDRAFT_304437; pyruvate dehydrogenase E1 component subunit beta: DAPPUDRAFT_327265.
Step 3: [Dihydrolipoyllysine-residue acetyltransferase] S-acetyldihydrolipoyllysine <=> Acetyl-CoA + Enzyme N6-(dihydrolipoyl)lysine. Acetyl-CoA + Enzyme N6-(dihydrolipoyl)lysine <=> CoA + [Dihydrolipoyllysine-residue acetyltransferase] S-acetyldihydrolipoyllysine (R02569, EC 2.3.1.12). Catalysed by pyruvate dehydrogenase E2 component (dihydrolipoyllysine-residue acetyltransferase): DAPPUDRAFT_188759.
Alternative to steps 1-3: Pyruvate => Acetyl-CoA. Pyruvate + CoA + NAD+ <=> Acetyl-CoA + CO2 + NADH + H+ (R00209, EC 1.2.1.104). Catalysed by pyruvate dehydrogenase E1 component subunit alpha: DAPPUDRAFT_304437; pyruvate dehydrogenase E1 component subunit beta: DAPPUDRAFT_327265; dihydrolipoyl dehydrogenase: DAPPUDRAFT_197043; pyruvate dehydrogenase E2 component (dihydrolipoyllysine-residue acetyltransferase): DAPPUDRAFT_188759.
Step 4: Enzyme N6-(dihydrolipoyl)lysine <=> Enzyme N6-(lipoyl)lysine. Enzyme N6-(dihydrolipoyl)lysine + NAD+ <=> Enzyme N6-(lipoyl)lysine + NADH + H+ (R07618, EC 1.8.1.4). Catalysed by dihydrolipoyl dehydrogenase: DAPPUDRAFT_197043.

[Further reactions]
(S)-Malate <=> Pyruvate + CO2. (S)-Malate + NADP+ <=> Pyruvate + CO2 + NADPH + H+ (R00216, EC 1.1.1.40). Catalysed by malate dehydrogenase (oxaloacetate-decarboxylating)(NADP+): DAPPUDRAFT_304467.
Oxaloacetate <=> (S)-Malate. (S)-Malate + NAD+ <=> Oxaloacetate + NADH + H+ (R00342, EC 1.1.1.37). Catalysed by malate dehydrogenase: MDHC (DAPPUDRAFT_308915); malate dehydrogenase: MDHM (DAPPUDRAFT_301215).
Phosphoenolpyruvate => Pyruvate. ATP + Pyruvate <=> ADP + Phosphoenolpyruvate (R00200, EC 2.7.1.40). Catalysed by pyruvate kinase: DAPPUDRAFT_334106.
Acetyl phosphate => Acetate. Acetyl phosphate + H2O <=> Acetate + Orthophosphate (R00317, EC 3.6.1.7). Catalysed by acylphosphatase: DAPPUDRAFT_53942.
Acetate <=> Acetyl adenylate. ATP + Acetate <=> Diphosphate + Acetyl adenylate (R00316, EC 6.2.1.1). Catalysed by acetyl-CoA synthetase: DAPPUDRAFT_187743, DAPPUDRAFT_329494.
Acetyl adenylate <=> Acetyl-CoA. Acetyl adenylate + CoA <=> AMP + Acetyl-CoA (R00236, EC 6.2.1.1). Catalysed by acetyl-CoA synthetase: DAPPUDRAFT_187743, DAPPUDRAFT_329494.
Acetyl-CoA => Acetoacetyl-CoA. 2 Acetyl-CoA <=> CoA + Acetoacetyl-CoA (R00238, EC 2.3.1.9). Catalysed by acetyl-CoA C-acetyltransferase: DAPPUDRAFT_228205, DAPPUDRAFT_305699.
Pyruvate => Oxaloacetate. ATP + Pyruvate + HCO3- <=> ADP + Orthophosphate + Oxaloacetate (R00344, EC 6.4.1.1). Catalysed by pyruvate carboxylase: DAPPUDRAFT_299576, DAPPUDRAFT_70042.
Acetyl-CoA => Malonyl-CoA. ATP + Acetyl-CoA + HCO3- <=> ADP + Orthophosphate + Malonyl-CoA (R00742, EC 6.4.1.2). Catalysed by acetyl-CoA carboxylase / biotin carboxylase 1: DAPPUDRAFT_222043.
(R)-Lactate => Pyruvate. (R)-Lactate + 2 Ferricytochrome c <=> Pyruvate + 2 Ferrocytochrome c + 2 H+ (R00197, EC 1.1.2.4). Catalysed by D-lactate dehydrogenase (cytochrome): DAPPUDRAFT_302238.
Phosphoenolpyruvate => Pyruvate. Nucleoside triphosphate + Pyruvate <=> NDP + Phosphoenolpyruvate (R02320, EC 2.7.1.40). Catalysed by pyruvate kinase: DAPPUDRAFT_334106.
Oxaloacetate <=> Phosphoenolpyruvate. GTP + Oxaloacetate <=> GDP + Phosphoenolpyruvate + CO2 (R00431, EC 4.1.1.32). Catalysed by phosphoenolpyruvate carboxykinase (GTP): DAPPUDRAFT_212175, DAPPUDRAFT_314004.
Oxaloacetate <=> Phosphoenolpyruvate. ITP + Oxaloacetate <=> IDP + Phosphoenolpyruvate + CO2 (R00726, EC 4.1.1.32). Catalysed by phosphoenolpyruvate carboxykinase (GTP): DAPPUDRAFT_212175, DAPPUDRAFT_314004.
(S)-Malate <=> Fumarate. (S)-Malate <=> Fumarate + H2O (R01082, EC 4.2.1.2). Catalysed by fumarate hydratase, class II: DAPPUDRAFT_46417.
(S)-Lactate <=> Pyruvate. (S)-Lactate + NAD+ <=> Pyruvate + NADH + H+ (R00703, EC 1.1.1.27). Catalysed by L-lactate dehydrogenase: LDHA (DAPPUDRAFT_230172), LDH-B (DAPPUDRAFT_61140).
Ethanol <=> Acetaldehyde. Ethanol + NADP+ <=> Acetaldehyde + NADPH + H+ (R00746, EC 1.1.1.2). Catalysed by alcohol dehydrogenase (NADP+): DAPPUDRAFT_127566, DAPPUDRAFT_196566, DAPPUDRAFT_50786.
Acetaldehyde <=> Acetate. Acetaldehyde + NAD+ + H2O <=> Acetate + NADH + H+ (R00710, EC 1.2.1.3). Catalysed by aldehyde dehydrogenase (NAD+): DAPPUDRAFT_215225, DAPPUDRAFT_305826, DAPPUDRAFT_51170, DAPPUDRAFT_60686; aldehyde dehydrogenase family 9 member A1: DAPPUDRAFT_302871; aldehyde dehydrogenase family 7 member A1: DAPPUDRAFT_242599, DAPPUDRAFT_302712.
Ethanol <=> Acetaldehyde. Ethanol + NAD+ <=> Acetaldehyde + NADH + H+ (R00754, EC 1.1.1.1). Catalysed by S-(hydroxymethyl)glutathione dehydrogenase / alcohol dehydrogenase: DAPPUDRAFT_118469, DAPPUDRAFT_230642, DAPPUDRAFT_230717, DAPPUDRAFT_301245, DAPPUDRAFT_315210.
(R)-S-Lactoylglutathione => (R)-Lactate. (R)-S-Lactoylglutathione + H2O <=> Glutathione + (R)-Lactate (R01736, EC 3.1.2.6). Catalysed by hydroxyacylglutathione hydrolase: DAPPUDRAFT_96363.
(R)-Lactaldehyde <=> Methylglyoxal. (R)-Lactaldehyde + NAD+ <=> Methylglyoxal + NADH + H+ (R02527, EC 1.1.1.79). Catalysed by glyoxylate/hydroxypyruvate reductase: DAPPUDRAFT_207744.
(R)-S-Lactoylglutathione <=> Methylglyoxal. (R)-S-Lactoylglutathione <=> Glutathione + Methylglyoxal (R02530, EC 4.4.1.5). Catalysed by lactoylglutathione lyase: DAPPUDRAFT_231858.

[Other genes on the map]
DAPPUDRAFT_299977: hypothetical protein [K13997]
DAPPUDRAFT_218409: hypothetical protein [K29029; EC 5.3.2.2]

Name of this pathway: Pyruvate metabolism - Daphnia pulex (common water flea)
KEGG pathway dpx00620
Class: Metabolism > Carbohydrate metabolism

[Modules complete in this genome]
Pyruvate oxidation, pyruvate => acetyl-CoA (M00307)
